Organism: Pseudomonas kribbensis. Proteins placed by automatic annotation (unreviewed entries).

Member: anhydro-N-acetylmuramic acid kinase (EC 2.7.1.170). Genes: anmK (DLD99_26035, A0A345RWW6)
  1,6-anhydro-N-acetyl-beta-muramate + ATP + H2O = N-acetyl-D-muramate 6-phosphate + ADP + H(+) [RHEA:24952]

Pathway: 1,6-anhydro-N-acetylmuramate degradation (amino-sugar metabolism) in Pseudomonas kribbensis.
